A KEGG organism pathway
Organism: Gloeobacter violaceus (Prokaryotes > Bacteria > Cyanobacteriota > Gloeobacter)
Derived from the reference map by orthology, which does not show that the pathway is active here.

Interactions and regulation (reference wiring, genes placed by orthology):
  Key: -> activation, -| inhibition, => induced expression, =| repressed expression, --- binding, -+- dissociation, ..> indirect effect, -/- lost interaction, ... state change.
  Orthophosphate is linked to glr0418 [phoR] (relation type not given)
  glr0418 [phoR] -> glr4128 [phoB] (phosphorylation)
  glr4128 [phoB] => ORF_ID:gll0567
  Potassium cation -> kdpD
  Manganese is linked to gll1686 [manS] (relation type not given)
  gll1686 [manS] -> glr1811 [manR] (phosphorylation)

Genes:
  glr0418: ORF_ID:glr0418 [K07636; EC 2.7.13.3]
  glr4128: ORF_ID:glr4128 [K07657]
  ORF_ID:gll0567 (gll0567): hypothetical protein [K01077; EC 3.1.3.1]
  ORF_ID:gll0363 (gll0363): hypothetical protein [K01113; EC 3.1.3.1]
  [EC:3.1.3.1]
  ORF_ID:gll0490 (gll0490): bifunctional [K01113; EC 3.1.3.1]
  ORF_ID:gll1318 (gll1318): hypothetical protein [K01113; EC 3.1.3.1]
  ORF_ID:gll2991 (gll2991): bifunctional [K01113; EC 3.1.3.1]
  ORF_ID:glr1198 (glr1198): bifunctional [K01113; EC 3.1.3.1]
  gll2034: ORF_ID:gll2034 [K02040]
  glr0008: ORF_ID:glr0008 [K02040]
  glr0012: ORF_ID:glr0012 [K02040]
  glr0013: ORF_ID:glr0013 [K02040]
  glr0014: ORF_ID:glr0014 [K02040]
  glr0015: ORF_ID:glr0015 [K02040]
  glr0016: ORF_ID:glr0016 [K02040]
  glr0445: ORF_ID:glr0445 [K02040]
  ORF_ID:glr0983 (glr0983): hypothetical protein [K02040]
  ORF_ID:glr4027 (glr4027): probable RND efflux membrane fusion protein [K07799]
  ORF_ID:glr4028 (glr4028): probable RND efflux transporter [K07788]
  ORF_ID:glr1230 (glr1230): unknown protein [K02405]
  kdpD (gll0570): ORF_ID:gll0570 [K07646; EC 2.7.13.3]
  kdpA (glr0573): ORF_ID:glr0573 [K01546]
  kdpB (glr0574): ORF_ID:glr0574 [K01547; EC 7.2.2.6]
  kdpC (glr0575): ORF_ID:glr0575 [K01548]
  ORF_ID:glr2165 (glr2165): hypothetical protein [K02259; EC 1.17.99.9]
  dnaA (gll1473): ORF_ID:gll1473 [K02313]
  gll1686: ORF_ID:gll1686 [K11520; EC 2.7.13.3]
  glr1811: ORF_ID:glr1811 [K11521]
  gll0055: ORF_ID:gll0055 [K07769; EC 2.7.13.3]
  gll4162: ORF_ID:gll4162 [K10697]
  glr2669: ORF_ID:glr2669 [K11329]
  gll1805: ORF_ID:gll1805 [K08641; EC 3.4.13.22]
  ORF_ID:gll1924 (gll1924): probable peptidase [K08641; EC 3.4.13.22]
  ORF_ID:glr2377 (glr2377): similar to D,D-carboxypeptidase [K07260; EC 3.4.17.14]
  gll2149: ORF_ID:gll2149 [K00027; EC 1.1.1.38]
  gll0052: ORF_ID:gll0052 [K09697; EC 7.2.2.4]
  gll0051: ORF_ID:gll0051 [K09696]
  ORF_ID:gll0171 (gll0171): similar to fatty acid desaturase [K10255; EC 1.14.19.23, 1.14.19.45]
  desA (glr2623): ORF_ID:glr2623 [K10255; EC 1.14.19.23, 1.14.19.45]
  glnB (gll0256): ORF_ID:gll0256 [K04751]
  glnB (glr0689): ORF_ID:glr0689 [K04751]
  gll2499: ORF_ID:gll2499 [K01915; EC 6.3.1.2]
  glnA (glr1052): ORF_ID:glr1052 [K01915; EC 6.3.1.2]
  ORF_ID:gll2255 (gll2255): similar to type IV pilin [K02650]
  ORF_ID:glr3426 (glr3426): unknown protein [K02650]
  glr3330: ORF_ID:glr3330 [K00575; EC 2.1.1.80]
  gll1854: ORF_ID:gll1854 [K13924; EC 2.1.1.80, 3.1.1.61]
  glr3562: ORF_ID:glr3562 [K13924; EC 2.1.1.80, 3.1.1.61]
  glr1684: ORF_ID:glr1684 [K11443]
  cydA (gll1197): ORF_ID:gll1197 [K00425; EC 7.1.1.7]
  cydB (gll1196): ORF_ID:gll1196 [K00426; EC 7.1.1.7]
  ORF_ID:gll1797 (gll1797): similar to polysaccharide export outer membrane protein [K01991]
  ORF_ID:glr0453 (glr0453): unknown protein [K01991]
  ORF_ID:glr3239 (glr3239): hypothetical protein [K01991]
  ORF_ID:glr3784 (glr3784): hypothetical protein [K01991]
  gll3174: ORF_ID:gll3174 [K25307; EC 3.1.3.48]
  glr0701: ORF_ID:glr0701 [K01791; EC 5.1.3.14]

Name of this pathway: Two-component system - Gloeobacter violaceus
KEGG pathway gvi02020
Class: Environmental Information Processing > Signal transduction

Two-component signal transduction systems enable bacteria to sense, respond, and adapt to changes in their environment or in their intracellular state. Each two-component system consists of a sensor protein-histidine kinase (HK) and a response regulator (RR). In the prototypical two-component pathway, the sensor HK phosphorylates its own conserved His residue in response to a signal(s) in the environment. Subsequently, the phosphoryl group of HK is transferred onto a specific Asp residue on the RR. The activated RR can then effect changes in cellular physiology, often by regulating gene expression. Two-component pathways thus often enable cells to sense and respond to stimuli by inducing changes in transcription.
